One subsystem of Path2Models BMID000000141102, a genome-scale metabolic model of Pelotomaculum thermopropionicum (strain DSM 13744 / JCM 10971 / SI): 13 reactions and 8 genes.
The model assigns no subsystems; reactions are grouped by the KEGG pathway of their KEGG reaction, so a group may be only a fragment of its pathway. Arrows are two-way because the pipeline did not curate directions.

- H(+) + (6R)-5,10-methylenetetrahydrofolate + dUMP + NADPH <=> dTMP + NADP(+) + (6S)-5,6,7,8-tetrahydrofolate in the intracellular. 5,10-methylenetetrahydrofolate,NADPH:dUMP C-methyltransferase (EC 2.1.1.148), encoded by PTH_0298.
- (6R)-5,10-methylenetetrahydrofolate + NADP(+) <=> (6R)-5,10-methenyltetrahydrofolate + NADPH in the intracellular. 5,10-methylenetetrahydrofolate:NADP+ oxidoreductase (EC 1.5.1.5), encoded by PTH_1183.
- H2O + N(1)-(5-phospho-D-ribosyl)glycinamide(1-) + (6R)-5,10-methenyltetrahydrofolate <=> 2 H(+) + N(2)-formyl-N(1)-(5-phospho-D-ribosyl)glycinamide(2-) + (6S)-5,6,7,8-tetrahydrofolate in the intracellular. R04326 (EC 2.1.2.2), encoded by PTH_2543.
- H(+) + N(2)-formyl-N(1)-(5-phospho-D-ribosyl)glycinamide(2-) + (6S)-5,6,7,8-tetrahydrofolate <=> 10-formyltetrahydrofolate(2-) + N(1)-(5-phospho-D-ribosyl)glycinamide(1-) in the intracellular. 10-Formyltetrahydrofolate:5'-phosphoribosylglycinamide formyltransferase (EC 2.1.2.2), encoded by PTH_2543 or PTH_0200 or PTH_2541.
- 10-formyltetrahydrofolate(2-) + 5-amino-1-(5-phospho-D-ribosyl)imidazole-4-carboxamide(2-) <=> 5-formamido-1-(5-phospho-D-ribosyl)imidazole-4-carboxamide(2-) + (6S)-5,6,7,8-tetrahydrofolate in the intracellular. 10-Formyltetrahydrofolate:5'-phosphoribosyl-5-amino-4-imidazolecarboxamide formyltransferase (EC 2.1.2.3), encoded by PTH_2541 or PTH_0200 or PTH_2543.
- (6R)-5,10-methylenetetrahydrofolate + H2O + glycine <=> L-serine + (6S)-5,6,7,8-tetrahydrofolate in the intracellular. 5,10-Methylenetetrahydrofolate:glycine hydroxymethyltransferase (EC 2.1.2.1), encoded by PTH_2824.
- (6S)-5,6,7,8-tetrahydrofolate + N-formylmethionyl-tRNA(fMet) <=> 10-formyltetrahydrofolate(2-) + Met-tRNA(Met) in the intracellular. 10-Formyltetrahydrofolate:L-methionyl-tRNA N-formyltransferase (EC 2.1.2.9), encoded by PTH_1790.
- H2O + (6R)-5,10-methenyltetrahydrofolate <=> H(+) + 10-formyltetrahydrofolate(2-) in the intracellular. 5,10-Methenyltetrahydrofolate 5-hydrolase (decyclizing) (EC 3.5.4.9, 6.3.4.3), encoded by PTH_1183.
- ATP + formate + (6S)-5,6,7,8-tetrahydrofolate <=> 10-formyltetrahydrofolate(2-) + ADP + phosphate in the intracellular. Formate:tetrahydrofolate ligase (ADP-forming) (EC 3.5.4.9, 6.3.4.3), encoded by PTH_0200 or PTH_2541 or PTH_2543.
- D-alanine zwitterion + (6R)-5,10-methylenetetrahydrofolate + H2O <=> 2-methylserine zwitterion + (6S)-5,6,7,8-tetrahydrofolate in the intracellular. 5,10-Methylenetetrahydrofolate:D-alanine 2-hydroxymethyltransferase (EC 2.1.2.7), encoded by PTH_2824.
- NH4(+) + dihydrolipoylprotein + (6R)-5,10-methylenetetrahydrofolate <=> (6S)-5,6,7,8-tetrahydrofolate + S(8)-aminomethyldihydrolipoylprotein in the intracellular. S-aminomethyldihydrolipoylprotein:(6S)-tetrahydrofolate aminomethyltransferase (ammonia-forming) (EC 2.1.2.10), encoded by PTH_2824.
- H(+) + ATP + 5-Formyltetrahydrofolate <=> H(+) + (6R)-5,10-methenyltetrahydrofolate + ADP + phosphate in the intracellular. 5-Formyltetrahydrofolate cyclo-ligase (ADP-forming) (EC 6.3.3.2), encoded by PTH_2652.
- (6R)-5,10-methylenetetrahydrofolate + NAD(+) <=> NADH(2-) + (6R)-5,10-methenyltetrahydrofolate in the intracellular. 5,10-methylenetetrahydrofolate:NAD+ oxidoreductase (EC 1.5.1.15, 1.5.1.5), encoded by PTH_1183.

Subsystem: One carbon pool by folate